A KEGG organism pathway
Organism: Amphiura filiformis (Eukaryotes > Animals > other Deuterostomes > Echinoderms)
Projected from a reference pathway through KEGG orthologs, so not all of it need apply to this organism.
Only part of this genome's gene assignments is listed here.

[Reactions]
  Succinate + Quinone => Fumarate + Hydroquinone. Quinone + Succinate <=> Hydroquinone + Fumarate (R02164, EC 1.3.5.1). Catalysed by succinate dehydrogenase (ubiquinone) flavoprotein subunit: 140162615; succinate dehydrogenase (ubiquinone) iron-sulfur subunit: 140156728; succinate dehydrogenase (ubiquinone) membrane anchor subunit: 140170192.
  Ubiquinone + NADH + H+ => Ubiquinol + NAD+. Ubiquinone + NADH + H+ + 4 H+ <=> Ubiquinol + NAD+ + 4 H+ (R11945, EC 7.1.1.2). Catalysed by NADH dehydrogenase (ubiquinone) Fe-S protein 1: 140151167; NADH dehydrogenase (ubiquinone) Fe-S protein 2: 140170028; NADH dehydrogenase (ubiquinone) Fe-S protein 3: 140136168; NADH dehydrogenase (ubiquinone) Fe-S protein 8: 140146280; NADH dehydrogenase (ubiquinone) flavoprotein 1: 140158546; NADH dehydrogenase (ubiquinone) flavoprotein 2: 140135851.
  Ubiquinone + Succinate <=> Ubiquinol + Fumarate (R13223, EC 1.3.5.1). Catalysed by succinate dehydrogenase (ubiquinone) flavoprotein subunit: 140162615; succinate dehydrogenase (ubiquinone) iron-sulfur subunit: 140156728.

[Other genes on the map]
  140136071: ubiquinol-cytochrome c reductase iron-sulfur subunit [K00411; EC 7.1.1.8]
  140135611: ubiquinol-cytochrome c reductase cytochrome c1 subunit [K00413]
  140151141: ubiquinol-cytochrome c reductase core subunit 2 [K00415]
  140145799: ubiquinol-cytochrome c reductase subunit 6 [K00416]
  140161144: ubiquinol-cytochrome c reductase subunit 8 [K00418]
  140171660: inorganic pyrophosphatase [K01507; EC 3.6.1.1]
  140166157: F-type H+-transporting ATPase subunit b [K02127]
  140141914: F-type H+-transporting ATPase subunit c [K02128]
  140164396: F-type H+-transporting ATPase subunit f [K02130]
  140169993: F-type H+-transporting ATPase subunit 6 [K02131]
  140162617: F-type H+-transporting ATPase subunit beta [K02133; EC 7.1.2.2]
  140145948: F-type H+-transporting ATPase subunit delta [K02134]
  140148872: F-type H+-transporting ATPase subunit gamma [K02136]
  140140930: F-type H+-transporting ATPase subunit O [K02137]
  140150062: F-type H+-transporting ATPase subunit d [K02138]
  140170281: F-type H+-transporting ATPase subunit g [K02140]
  140151075: V-type H+-transporting ATPase subunit H [K02144]
  140170058: V-type H+-transporting ATPase subunit A [K02145; EC 7.1.2.2]
  140135445: V-type H+-transporting ATPase subunit d [K02146]
  140162884: V-type H+-transporting ATPase subunit B [K02147]
  140137983: V-type H+-transporting ATPase subunit C [K02148]
  140167836: V-type H+-transporting ATPase subunit D [K02149]
  140165795: V-type H+-transporting ATPase subunit E [K02150]
  140141920: V-type H+-transporting ATPase subunit F [K02151]
  140136785: V-type H+-transporting ATPase subunit G [K02152]
  140149009: V-type H+-transporting ATPase subunit e [K02153]
  140160743: V-type H+-transporting ATPase 16kDa proteolipid subunit [K02155]
  140164930: cytochrome c oxidase assembly protein subunit 11 [K02258]
  140148117: heme a synthase [K02259; EC 1.17.99.9]
  140157843: cytochrome c oxidase assembly protein subunit 17 [K02260]
  140146763: cytochrome c oxidase subunit 4 [K02263]
  140159079: cytochrome c oxidase subunit 5a [K02264]
  140148104: cytochrome c oxidase subunit 5b [K02265]
  140164303: cytochrome c oxidase subunit 6a [K02266]
  140138860: cytochrome c oxidase subunit 6c [K02268]
  140164795: V-type H+-transporting ATPase 21kDa proteolipid subunit [K03661]
  140171317: V-type H+-transporting ATPase S1 subunit [K03662]
  140155945: NADH:quinone reductase (non-electrogenic) [K03885; EC 1.6.5.9]
  140159035: NADH dehydrogenase (ubiquinone) Fe-S protein 4 [K03937]
  140165697: NADH dehydrogenase (ubiquinone) Fe-S protein 5 [K03938]
  140136258: NADH dehydrogenase (ubiquinone) Fe-S protein 6 [K03939]
  140165985: NADH dehydrogenase (ubiquinone) flavoprotein 3 [K03944]
  140161251: NADH dehydrogenase (ubiquinone) 1 alpha subcomplex subunit 2 [K03946]
  140142449: NADH dehydrogenase (ubiquinone) 1 alpha subcomplex subunit 4 [K03948]
  140141104: NADH dehydrogenase (ubiquinone) 1 alpha subcomplex subunit 7 [K03951]
  140142028: NADH dehydrogenase (ubiquinone) 1 alpha subcomplex subunit 8 [K03952]
  140155651: NADH dehydrogenase (ubiquinone) 1 alpha subcomplex subunit 9 [K03953]
  140150197: NADH dehydrogenase (ubiquinone) 1 alpha subcomplex subunit 10 [K03954]
  140164366: NADH dehydrogenase (ubiquinone) 1 alpha/beta subcomplex 1, acyl-carrier protein [K03955]
  140146102: NADH dehydrogenase [ubiquinone] 1 alpha subcomplex subunit 11-like [K03956]
  140166420: NADH dehydrogenase (ubiquinone) 1 beta subcomplex subunit 2 [K03958]
  140140950: NADH dehydrogenase (ubiquinone) 1 beta subcomplex subunit 4 [K03960]
  140152613: NADH dehydrogenase (ubiquinone) 1 beta subcomplex subunit 5 [K03961]
  140145446: NADH dehydrogenase (ubiquinone) 1 beta subcomplex subunit 7 [K03963]
  140166091: NADH dehydrogenase (ubiquinone) 1 beta subcomplex subunit 8 [K03964]
  140146855: NADH dehydrogenase [ubiquinone] 1 beta subcomplex subunit 9-like [K03965]
  140138193: NADH dehydrogenase (ubiquinone) 1 beta subcomplex subunit 10 [K03966]
  140161208: NADH dehydrogenase (ubiquinone) 1 subunit C2 [K03968]
  140151344: cytochrome c-like [K08738]
  140148657: NADH dehydrogenase (ubiquinone) 1 beta subcomplex subunit 11 [K11351]
  140148541: NADH dehydrogenase (ubiquinone) 1 alpha subcomplex subunit 12 [K11352]
  140158646: NADH dehydrogenase (ubiquinone) 1 alpha subcomplex subunit 13 [K11353]

Name of this pathway: Oxidative phosphorylation - Amphiura filiformis
KEGG pathway afil00190
Class: Metabolism > Energy metabolism

[Modules complete in this genome]
  NADH dehydrogenase (ubiquinone) Fe-S protein/flavoprotein complex, mitochondria (M00143)
  V-type ATPase, eukaryotes (M00160)
